A KEGG organism pathway
Organism: Candidatus Vallotiella hemipterorum (Prokaryotes > Bacteria > Betaproteobacteria > Vallotiella)
Derived from the reference map by orthology, which does not show that the pathway is active here.

## Reaction sequence 1 (genes listed for only part of it)
1. Malonyl-[acyl-carrier protein] => Malonyl-[acp] methyl ester. S-Adenosyl-L-methionine + Malonyl-[acyl-carrier protein] <=> S-Adenosyl-L-homocysteine + Malonyl-[acp] methyl ester (R09543, EC 2.1.1.197). Catalysed by malonyl-CoA O-methyltransferase: bioC (MYVALT_G_00990).
2. Malonyl-[acp] methyl ester => 3-Ketoglutaryl-[acp] methyl ester. Malonyl-[acp] methyl ester + Malonyl-[acyl-carrier protein] <=> 3-Ketoglutaryl-[acp] methyl ester + CO2 + Acyl-carrier protein (R10115, EC 2.3.1.179). Catalysed by 3-oxoacyl-[acyl-carrier-protein] synthase II: fabF (MYVALT_G_02780).
3. 3-Ketoglutaryl-[acp] methyl ester => 3-Hydroxyglutaryl-[acp] methyl ester. 3-Ketoglutaryl-[acp] methyl ester + NADPH + H+ <=> 3-Hydroxyglutaryl-[acp] methyl ester + NADP+ (R10116, EC 1.1.1.100). Catalysed by 3-oxoacyl-[acyl-carrier protein] reductase: fabG (MYVALT_G_02760).
4. 3-Hydroxyglutaryl-[acp] methyl ester => Enoylglutaryl-[acp] methyl ester. 3-Hydroxyglutaryl-[acp] methyl ester <=> Enoylglutaryl-[acp] methyl ester + H2O (R10117, EC 4.2.1.59). Catalysed by 3-hydroxyacyl-[acyl-carrier-protein] dehydratase: fabZ (MYVALT_F_03080).
5. Enoylglutaryl-[acp] methyl ester => Glutaryl-[acp] methyl ester. Enoylglutaryl-[acp] methyl ester + NADPH + H+ <=> Glutaryl-[acp] methyl ester + NADP+ (R10118, EC 1.3.1.10). Catalysed by enoyl-[acyl-carrier protein] reductase I: fabI (MYVALT_F_03900).
6. Glutaryl-[acp] methyl ester => 3-Ketopimeloyl-[acp] methyl ester. Glutaryl-[acp] methyl ester + Malonyl-[acyl-carrier protein] <=> 3-Ketopimeloyl-[acp] methyl ester + CO2 + Acyl-carrier protein (R10119, EC 2.3.1.179). Catalysed by 3-oxoacyl-[acyl-carrier-protein] synthase II: fabF.
7. 3-Ketopimeloyl-[acp] methyl ester => 3-Hydroxypimeloyl-[acp] methyl ester. 3-Ketopimeloyl-[acp] methyl ester + NADPH + H+ <=> 3-Hydroxypimeloyl-[acp] methyl ester + NADP+ (R10120, EC 1.1.1.100). Catalysed by 3-oxoacyl-[acyl-carrier protein] reductase: fabG.
8. 3-Hydroxypimeloyl-[acp] methyl ester => Enoylpimeloyl-[acp] methyl ester. 3-Hydroxypimeloyl-[acp] methyl ester <=> Enoylpimeloyl-[acp] methyl ester + H2O (R10121, EC 4.2.1.59). Catalysed by 3-hydroxyacyl-[acyl-carrier-protein] dehydratase: fabZ.
9. Enoylpimeloyl-[acp] methyl ester => Pimeloyl-[acyl-carrier protein] methyl ester. Enoylpimeloyl-[acp] methyl ester + NADPH + H+ <=> Pimeloyl-[acyl-carrier protein] methyl ester + NADP+ (R10122, EC 1.3.1.10). Catalysed by enoyl-[acyl-carrier protein] reductase I: fabI.
10. Pimeloyl-[acyl-carrier protein] methyl ester => Pimeloyl-[acyl-carrier protein]. Reaction R09725. No gene is listed for this step.

## Reaction sequence 2 (genes listed for only part of it)
1. Pimeloyl-[acyl-carrier protein] => 8-Amino-7-oxononanoate. Reaction R10124. No gene is listed for this step.
2. New starting compound: Pimeloyl-CoA => 8-Amino-7-oxononanoate. Reaction R03210. No gene is listed for this step.
3. 8-Amino-7-oxononanoate => 7,8-Diaminononanoate. S-Adenosyl-L-methionine + 8-Amino-7-oxononanoate <=> S-Adenosyl-4-methylthio-2-oxobutanoate + 7,8-Diaminononanoate (R03231, EC 2.6.1.62). Catalysed by adenosylmethionine---8-amino-7-oxononanoate aminotransferase: bioA (MYVALT_G_00770).
4. 7,8-Diaminononanoate => Dethiobiotin. ATP + 7,8-Diaminononanoate + CO2 <=> ADP + Orthophosphate + Dethiobiotin (R03182, EC 6.3.3.3). Catalysed by dethiobiotin synthetase: bioD (MYVALT_G_00760).
5. Dethiobiotin => Biotin. Dethiobiotin + Sulfur donor + 2 S-Adenosyl-L-methionine + 2 e- + 2 H+ <=> Biotin + 2 L-Methionine + 2 5'-Deoxyadenosine (R01078, EC 2.8.1.6). Catalysed by biotin synthase: bioB (MYVALT_F_02990).

## Further reactions
  8-Amino-7-(carboxyamino)nonanoate => Dethiobiotin. 8-Amino-7-(carboxyamino)nonanoate + ATP <=> Dethiobiotin + ADP + Orthophosphate (R12934, EC 6.3.3.3). Catalysed by dethiobiotin synthetase: bioD.
  Biotin => Biotinyl-5'-AMP. ATP + Biotin <=> Diphosphate + Biotinyl-5'-AMP (R01074, EC 6.3.4.15). Catalysed by BirA family transcriptional regulator, biotin operon repressor / biotin---[acetyl-CoA-carboxylase] ligase: MYVALT_G_00870.
  Biotinyl-5'-AMP => Holo-[carboxylase]. Biotinyl-5'-AMP + Apo-[carboxylase] <=> AMP + Holo-[carboxylase] (R05145, EC 6.3.4.15). Catalysed by BirA family transcriptional regulator, biotin operon repressor / biotin---[acetyl-CoA-carboxylase] ligase: MYVALT_G_00870.

The pathway described above: Biotin metabolism - Candidatus Vallotiella hemipterorum
KEGG pathway vtr00780
Class: Metabolism > Metabolism of cofactors and vitamins

Biotin (vitamin H or vitamin B7) is the essential cofactor of biotin-dependent carboxylases, such as pyruvate carboxylase and acetyl-CoA carboxylase. Mammals cannot synthesize biotin, while in bacteria, fungi, and plants it is synthesized from pimelate thioester through different pathways. In E. coli and many organisms, pimelate thioester is derived from malonyl-ACP. The pathway starts with the methylation to malonyl-ACP methyl ester, followed by the fatty acid chain elongation cycle to form pimeloyl-ACP methyl ester, which is then demethylated to form pimeloyl-ACP. Pimeloyl-ACP is converted to biotin through the final four steps in the biotin bicyclic ring assembly, which are conserved among biotin-producing organisms. In B. subtilis, biotin is derived from pimeloyl-ACP formed by oxidative cleavage of long-chain acyl-ACPs. Some bacteria synthesize biotin from pimeloyl-CoA derived from pimelate. Biotin is covalently attached to biotin-dependent carboxylase by biotin protein ligase, also known as holocarboxylase synthase in mammals, to form an active holocarboxylase. After degradation of the biotinylated carboxylase into biocytin, it is further degraded by biotinidase to release free biotin, which is recycled in holocarboxylase synthesis. Biotin is catabolized by beta-oxidation of the valeric acid side chain or oxidation of sulfur in the heterocyclic ring.
